Pathway: Valine, leucine and isoleucine biosynthesis - Monopterus albus (swamp eel)
KEGG pathway malb00290
Organism: Monopterus albus (swamp eel) (Eukaryotes > Animals > Fishes > other Teleostei)
The steps and any description are KEGG's general ones. This genome's genes are matched to them by orthology.
Class: Metabolism > Amino acid metabolism

[Reactions]
* 3-Methyl-2-oxobutanoic acid => L-Valine. L-Valine + 2-Oxoglutarate <=> 3-Methyl-2-oxobutanoic acid + L-Glutamate (R01214, EC 2.6.1.42). Catalysed by branched-chain amino acid aminotransferase: bcat2 (109963195).
* (S)-3-Methyl-2-oxopentanoic acid => L-Isoleucine. L-Isoleucine + 2-Oxoglutarate <=> (S)-3-Methyl-2-oxopentanoic acid + L-Glutamate (R02199, EC 2.6.1.42). Catalysed by branched-chain amino acid aminotransferase: bcat2.
* L-Threonine => 2-Oxobutanoate. L-Threonine <=> 2-Oxobutanoate + Ammonia (R00996, EC 4.3.1.19). Catalysed by L-serine/L-threonine ammonia-lyase: sds (109954894), sdsl (109973684).
* L-Leucine <=> 4-Methyl-2-oxopentanoate. L-Leucine + 2-Oxoglutarate <=> 4-Methyl-2-oxopentanoate + L-Glutamate (R01090, EC 2.6.1.42). Catalysed by branched-chain amino acid aminotransferase: bcat2.

[Compounds on the reference map, across all species]
Pyruvate; Acetyl-CoA; 2-Oxobutanoate; L-Leucine; 3-Methyl-2-oxobutanoic acid; L-Valine; L-Threonine; 4-Methyl-2-oxopentanoate; L-Isoleucine; (S)-3-Methyl-2-oxopentanoic acid; 2-Methylmaleate; alpha-Isopropylmalate; (R)-2-Methylmalate; 2-Isopropylmaleate; 3-Hydroxy-3-methyl-2-oxobutanoic acid; (2S)-2-Isopropyl-3-oxosuccinate; (R)-2,3-Dihydroxy-3-methylbutanoate; (2R,3S)-3-Isopropylmalate; (S)-2-Aceto-2-hydroxybutanoate; (R)-2,3-Dihydroxy-3-methylpentanoate; (S)-2-Acetolactate; D-erythro-3-Methylmalate; (R)-3-Hydroxy-3-methyl-2-oxopentanoate

[Related pathways]
* Glycine, serine and threonine metabolism; Valine, leucine and isoleucine degradation; Pyruvate metabolism
